EMBL GEMs Chitinophaga filiformis DSM 527: Exchange and demand reactions
Organism: Chitinophaga filiformis DSM 527
168 reactions.

Boundary reactions, extracellular space, both ways: D-Glucose; H2O; 1,4-alpha-D-glucan; H+; 2-Phosphoglycolate; L-Leucine; 3 Hydroxyphenylacetic acid; Chloride; 5-Dehydro-D-gluconate; 5-Methylthio-D-ribose; Dextrin; L-Arabinose; Alpha-L-Arabinan (3 subunits); Acetaldehyde; Acetate; Choline; 4-Amino-4-deoxy-L-arabinose modified core oligosaccharide lipid A; Phosphate; Adenosine; Ammonium; 2-Oxoglutarate; L-Malate; L-Asparagine; L-Cysteine; D-Alanine; L-Glutamine; L-Arginine; Cys-Gly; D Arabinose; Fe3+; Ornithine; L-Aspartate; Arsenite; Arsenate; Potassium; L-Proline; Cellobiose; Methanol; Butyrate (n-C4:0); Benzoate; Calcium; Cellulose (n=4 repeating units); Choline sulfate; Magnesium; Mn2+; Co2+; Zinc; Succinate; Formate; Oxalate; CO2; P-Cresol; Cu2+; O2; L-Glutamate; Cytidine; Diacetyl; Deoxyadenosine; Decanoate (n-C10:0); Deoxycytidine; Deoxyuridine; Celluose (n=500 repeating units, beta-1,4 glc); Phosphoethanolamine KDO(2)-lipid (A); D-Galacturonate; Ethanolamine; Ethanol; H2; Fe2+; Enterochelin; Fe-enterobactin; Folate; L-Fucose; Fumarate; D-Glucose 1-phosphate; Alpha-D-Galactose 1-phosphate; D-Galactose; D-Galactarate; Galactomannan(n=4 repeat units mannose, alpha-1,4 man); Galactomannan (n=600 repeat units mannose, alpha-1,4 man); Galactomannan(n=6 repeat units mannose, alpha-1,4 man); Galactitol; Reduced glutathione; D-Gluconate; Glucomannan (n=4 repeat units, glc beta-1,4 man); Glucomannan (n=600 repeat units, glc beta-1,4 man); Glucomannan (n=6 repeat units, glc beta-1,4 man); D Gluconate; D-Glucuronate; Beta-1,3/1,4-glucan (Barley, n=1500, Glc beta1->3,4 Glc); Beta-1,3/1,4-glucan (Barley, n=6, Glc beta1->3,4 Glc); Beta-1,3/1,4-glucan (Barley, n=4, Glc beta1->3,4 Glc); D-Glyceraldehyde; Glycine betaine; Glycerol; 4-Amino-4-deoxy-L-arabinose modified core oligosaccharide lipid A (G. metallireducens, variant 1); 4-Amino-4-deoxy-L-arabinose modified core oligosaccharide lipid A (G. metallireducens, variant 2); Oxidized glutathione; Hydrogen peroxide; Guanine; Hydrogen sulfide; Protoheme; L-Homoserine; 4-Hydroxyphenylacetate; Hypoxanthine; Hexanoate (n-C6:0); Taurine; L-Idonate; L-Isoleucine; Myo-Inositol; KDO(2)-lipid IV(A); Alpha L Arabinan; Lactose; L-Lactate; Laminaribiose; Laminarin (n=30 repeat units, beta -1,3 glc); L-Lyxose; Mannotetraose; Melibiose; Undecaprenyl diphosphate; Nitrous oxide; NMN; Nitrite; Nitrate; Nitric oxide; Uridine; (O16 antigen)x4 core oligosaccharide lipid A; Oxaloacetate; Octanoate (n-C8:0); Orotate; Phenylacetic acid; Phthiocerol dimycocerosate A (Mtb); (R)-Pantothenate; Propionate (n-C3:0); Putrescine; Pyridoxine; Pyruvate; Sulfate; Urate; L-Valine; Raffinose; Ribitol; Spermidine; Urea; L-Rhamnose; Salmochelin-S4-Fe-III; Salmochelin-S4; D-Sorbitol; Shikimate; Sulfite; Sulfur.
Boundary reactions, extracellular space, both ways: Thiamin; Thymidine; Trimethylamine; Trimethylamine N-oxide; Toluene; Trehalose; Thiosulfate; Undecaprenyl phosphate; Xylan (12 backbone units, 3 glcur side chain); Xylan (4 backbone units, 1 glcur side chain); Xylan (8 backbone units, 2 glcur side chain); Xylotriose; D-Xylose; Xylobiose.
Boundary reactions, cytosol, leaves the system: 4-Hydroxy-benzyl alcohol; 5'-deoxyribose; Lipoate (protein bound); Siroheme.